A KEGG organism pathway
Organism: Eucyclogobius newberryi (tidewater goby) (Eukaryotes > Animals > Fishes > other Teleostei)
Genes are placed on KEGG's reference pathway by orthology. The organism may not use every step.

Reaction sequence 1:
(1) D-Galactose <=> alpha-D-Galactose (R10619, EC 5.1.3.3). Catalysed by aldose 1-epimerase: galm (140351469).
(2) alpha-D-Galactose => alpha-D-Galactose 1-phosphate. ATP + alpha-D-Galactose <=> ADP + alpha-D-Galactose 1-phosphate (R01092, EC 2.7.1.6). Catalysed by galactokinase: galk1 (140368834).
(3) alpha-D-Galactose 1-phosphate + UDP-glucose <=> UDP-alpha-D-galactose + D-Glucose 1-phosphate. UDP-glucose + alpha-D-Galactose 1-phosphate <=> D-Glucose 1-phosphate + UDP-alpha-D-galactose (R00955, EC 2.7.7.12). Catalysed by UDPglucose--hexose-1-phosphate uridylyltransferase: galt (140367272).
(4) UDP-alpha-D-galactose <=> UDP-glucose. UDP-glucose <=> UDP-alpha-D-galactose (R00291, EC 5.1.3.2). Catalysed by UDP-glucose 4-epimerase: gale (140370307).

Further reactions:
  D-Galactose <=> Galactitol. D-Galactose + NADH + H+ <=> Galactitol + NAD+ (R01093, EC 1.1.1.21). Catalysed by aldehyde reductase: 140368019.
  D-Tagatose 6-phosphate <=> D-Tagatose 1,6-bisphosphate. D-Tagatose 6-phosphate + ATP <=> D-Tagatose 1,6-bisphosphate + ADP (R03236, EC 2.7.1.11). Catalysed by 6-phosphofructokinase 1: 140355903, pfkla (140359466), 140363463, pfkpa (140364389), pfkmb (140365229).
  D-Tagatose 6-phosphate <=> D-Tagatose 1,6-bisphosphate. CTP + D-Tagatose 6-phosphate <=> CDP + D-Tagatose 1,6-bisphosphate (R03237, EC 2.7.1.11). Catalysed by 6-phosphofructokinase 1: 140355903, pfkla, 140363463, pfkpa, pfkmb.
  D-Tagatose 6-phosphate <=> D-Tagatose 1,6-bisphosphate. UTP + D-Tagatose 6-phosphate <=> UDP + D-Tagatose 1,6-bisphosphate (R03238, EC 2.7.1.11). Catalysed by 6-phosphofructokinase 1: 140355903, pfkla, 140363463, pfkpa, pfkmb.
  D-Tagatose 6-phosphate <=> D-Tagatose 1,6-bisphosphate. ITP + D-Tagatose 6-phosphate <=> IDP + D-Tagatose 1,6-bisphosphate (R03239, EC 2.7.1.11). Catalysed by 6-phosphofructokinase 1: 140355903, pfkla, 140363463, pfkpa, pfkmb.
  D-Galactose <=> Galactitol. D-Galactose + NADPH + H+ <=> Galactitol + NADP+ (R01095, EC 1.1.1.21). Catalysed by aldehyde reductase: 140368019.
  UDP-alpha-D-galactose => Lactose. UDP-alpha-D-galactose + D-Glucose <=> UDP + Lactose (R00503, EC 2.4.1.22). Catalysed by beta-1,4-galactosyltransferase 1: 140364966, b4galt1l (140372508); beta-1,4-galactosyltransferase 2: b4galt2 (140356116).
  Lactose => alpha-D-Glucose + D-Galactose. Lactose + H2O <=> alpha-D-Glucose + D-Galactose (R01678, EC 3.2.1.108, 3.2.1.23). Catalysed by lactase-phlorizin hydrolase: 140359125; beta-galactosidase: glb1 (140378207).
  alpha-D-Glucose <=> alpha-D-Glucose 6-phosphate. ATP + alpha-D-Glucose <=> ADP + alpha-D-Glucose 6-phosphate (R01786, EC 2.7.1.1, 2.7.1.2). Catalysed by hexokinase: 140378257; glucokinase: gck (140346880).
  alpha-D-Glucose 6-phosphate <=> alpha-D-Glucose. alpha-D-Glucose 6-phosphate + H2O <=> alpha-D-Glucose + Orthophosphate (R01788, EC 3.1.3.9). Catalysed by glucose-6-phosphatase: g6pc3 (140368832), g6pc1a.2 (140368955), g6pc1a.1 (140369183).
  alpha-D-Galactosyl-(1->3)-1D-myo-inositol <=> D-Galactose + myo-Inositol. alpha-D-Galactosyl-(1->3)-1D-myo-inositol + H2O <=> myo-Inositol + D-Galactose (R01194, EC 3.2.1.22). Catalysed by alpha-galactosidase: gla (140350140).
  Raffinose => Sucrose. Raffinose + H2O <=> D-Galactose + Sucrose (R01103, EC 3.2.1.22). Catalysed by alpha-galactosidase: gla.
  Sucrose => D-Glucose + D-Fructose. Sucrose + H2O <=> D-Fructose + D-Glucose (R00801, EC 3.2.1.20). Catalysed by maltase-glucoamylase: si (140372515); lysosomal alpha-glucosidase: gaa (140358507), gaa2 (140378289); neutral alpha-glucosidase C: ganc (140370928).
  Melibiose => D-Galactose + D-Glucose. Melibiose + H2O <=> D-Galactose + D-Glucose (R01101, EC 3.2.1.22). Catalysed by alpha-galactosidase: gla.
  Stachyose => D-Galactose + Raffinose. Stachyose + H2O <=> Raffinose + D-Galactose (R03634, EC 3.2.1.22). Catalysed by alpha-galactosidase: gla.
  D-Gal alpha 1->6D-Gal alpha 1->6D-Glucose => Melibiose + D-Galactose. D-Gal alpha 1->6D-Gal alpha 1->6D-Glucose + H2O <=> D-Galactose + Melibiose (R05549, EC 3.2.1.22). Catalysed by alpha-galactosidase: gla.
  D-Glucose 1-phosphate <=> UDP-glucose. UTP + D-Glucose 1-phosphate <=> Diphosphate + UDP-glucose (R00289, EC 2.7.7.9). Catalysed by UTP--glucose-1-phosphate uridylyltransferase: ugp2b (140351045).
  D-Glucose 1-phosphate <=> alpha-D-Glucose 6-phosphate (R00959, EC 5.4.2.2). Catalysed by phosphoglucomutase: pgm1 (140353429), 140356289; phosphoglucomutase / phosphopentomutase: pgm2 (140377639).
  3-beta-D-Galactosyl-sn-glycerol <=> Glycerol + D-Galactose. 3-beta-D-Galactosyl-sn-glycerol + H2O <=> D-Galactose + Glycerol (R01104, EC 3.2.1.22). Catalysed by alpha-galactosidase: gla.
  Epimelibiose <=> D-Mannose + D-Galactose. Epimelibiose + H2O <=> D-Mannose + D-Galactose (R01329, EC 3.2.1.22). Catalysed by alpha-galactosidase: gla.
  Melibiitol <=> D-Sorbitol + D-Galactose. Melibiitol + H2O <=> D-Sorbitol + D-Galactose (R02926, EC 3.2.1.22). Catalysed by alpha-galactosidase: gla.

The pathway described above: Galactose metabolism - Eucyclogobius newberryi (tidewater goby)
KEGG pathway eny00052
Class: Metabolism > Carbohydrate metabolism

Modules complete in this genome:
  Galactose degradation, Leloir pathway, galactose => alpha-D-glucose-1P (M00632)
  UDP-Gal biosynthesis, Gal => UDP-Gal (M00554)
